Galactose metabolism - Pseudomonas bambusae
KEGG pathway pbab00052
Organism: Pseudomonas bambusae (Prokaryotes > Bacteria > other Gammaproteobacteria > Pseudomonas)
Projected from a reference pathway through KEGG orthologs, so not all of it need apply to this organism.
Only part of this genome's gene assignments is listed here.
Class: Metabolism > Carbohydrate metabolism

## Reactions
- D-Galactonate => 2-Dehydro-3-deoxy-D-galactonate. D-Galactonate <=> 2-Dehydro-3-deoxy-D-galactonate + H2O (R03033, EC 4.2.1.6). Catalysed by galactonate dehydratase: dgoD (AAEO81_20585).
- D-Tagatose 6-phosphate <=> D-Fructose 6-phosphate (R11623, EC 5.1.3.40). Catalysed by D-tagatose 6-phosphate 4-epimerase: AAEO81_13660.
- D-Glucose 1-phosphate <=> UDP-glucose. UTP + D-Glucose 1-phosphate <=> Diphosphate + UDP-glucose (R00289, EC 2.7.7.9). Catalysed by UTP--glucose-1-phosphate uridylyltransferase: galU (AAEO81_17975).
- D-Glucose 1-phosphate <=> alpha-D-Glucose 6-phosphate (R00959, EC 5.4.2.2). Catalysed by phosphoglucomutase: pgm (AAEO81_15280).

## Modules complete in this genome
- Galactonate degradation, De Ley-Doudoroff pathway, galactonate => glycerate-3P (M00552)
